Organism: Lotus japonicus
Source: MapMan bin assignment (MapMan store resource 543)

Genes assigned to this bin (2):
- lotjagi2g1v0258400
- lotjagi2g1v0259800_lc

MapMan bin: RNA processing > RNA modification > tRNA maturation > tRNA methylation > TRM7-TRM732/TRM734 tRNA cytidine/guanine-methyltransferase complex > component TRM732
Identifier: 16.2.4.12.2.2
Parent bin: RNA processing > RNA modification > tRNA maturation > tRNA methylation > TRM7-TRM732/TRM734 tRNA cytidine/guanine-methyltransferase complex
